Organism: Mycobacterium lehmannii. Proteins placed by automatic annotation (unreviewed entries).

Member: tRNA-guanosine(34) preQ1 transglycosylase (EC 2.4.2.29). Genes: tgt (AU192_05555, A0A101AAL4)
  7-aminomethyl-7-carbaguanine + guanosine(34) in tRNA = 7-aminomethyl-7-carbaguanosine(34) in tRNA + guanine [RHEA:24104]

Pathway: tRNA-queuosine biosynthesis (trna modification) in Mycobacterium lehmannii.
